Glycine biosynthesis in Oceanococcus atlanticus

Class: Amino-acid biosynthesis. Proteins placed by automatic annotation (unreviewed entries).

Sub-pathway: glycine from L-serine
Step 1 of 1: glycine hydroxymethyltransferase (EC 2.1.2.1). Genes: glyA (ATO7_13523, A0A1Y1SCF0), glyA (ATO7_13963, A0A1Y1SCP8)
  (6R)-5,10-methylene-5,6,7,8-tetrahydrofolate + glycine + H2O = (6S)-5,6,7,8-tetrahydrofolate + L-serine [RHEA:15481]
